# Protein modification > phosphorylation > protein serine/threonine phosphatase superfamily > PPM/PP2C Mn/Mg-dependent phosphatase families

Organism: Gossypium hirsutum
Source: MapMan bin assignment (PLAZA 5.0)

Protein modification > phosphorylation > protein serine/threonine phosphatase superfamily > PPM/PP2C Mn/Mg-dependent phosphatase families > clade A phosphatase (31):
Gohir.A02G101500 Gohir.A03G045200 Gohir.A05G040300 Gohir.A05G092800 Gohir.A05G137000 Gohir.A05G347900 Gohir.A06G066900 Gohir.A07G013000 Gohir.A08G245600 Gohir.A09G184200 Gohir.A10G065500 Gohir.A10G222300 Gohir.A12G250900 Gohir.A12G263100 Gohir.A13G196300 Gohir.D03G121800 Gohir.D04G002400 Gohir.D04G064400 Gohir.D05G041800 Gohir.D05G093600 Gohir.D05G139000 Gohir.D06G065400 Gohir.D07G012800 Gohir.D08G266600 Gohir.D09G179000
Gohir.D10G067000 Gohir.D10G234600 Gohir.D12G251700 Gohir.D12G263600 Gohir.D13G019700 Gohir.D13G201500

Protein modification > phosphorylation > protein serine/threonine phosphatase superfamily > PPM/PP2C Mn/Mg-dependent phosphatase families > clade J phosphatase (2):
- Gohir.D08G055500
- Gohir.A08G045205

Protein modification > phosphorylation > protein serine/threonine phosphatase superfamily > PPM/PP2C Mn/Mg-dependent phosphatase families > clade B phosphatase (14):
- Gohir.A10G239900
- Gohir.D08G218300
- Gohir.A03G028900
- Gohir.D13G238600
- Gohir.A05G062300
- Gohir.D03G139700
- Gohir.D04G069000
- Gohir.D05G064800
- Gohir.D05G107400
- Gohir.D10G251800
- Gohir.A08G201100
- Gohir.A05G330600
- Gohir.A05G107300
- Gohir.A13G233000

Protein modification > phosphorylation > protein serine/threonine phosphatase superfamily > PPM/PP2C Mn/Mg-dependent phosphatase families > clade C phosphatase (14):
Gohir.D09G240300 Gohir.A05G095800 Gohir.A10G163800 Gohir.D12G212400 Gohir.A12G209700 Gohir.D03G126000 Gohir.D05G096100 Gohir.D09G151600 Gohir.A09G239400 Gohir.A03G042000 Gohir.A11G106000 Gohir.D10G170200 Gohir.A09G156200 Gohir.D11G110900

Protein modification > phosphorylation > protein serine/threonine phosphatase superfamily > PPM/PP2C Mn/Mg-dependent phosphatase families > clade D phosphatase (40):
Gohir.A01G170000, Gohir.A02G055000, Gohir.A03G184100, Gohir.A03G205800, Gohir.A04G056800, Gohir.A04G077500, Gohir.A04G131700, Gohir.A05G343400, Gohir.A06G179006, Gohir.A09G042500, Gohir.A09G160300, Gohir.A09G234200, Gohir.A10G094500, Gohir.A10G173000, Gohir.A10G208400, Gohir.A11G041000, Gohir.A11G172000, Gohir.A11G217800, Gohir.A12G036600, Gohir.A13G045200, Gohir.D01G161050, Gohir.D01G161100, Gohir.D02G060000, Gohir.D02G205600, Gohir.D02G227100,
Gohir.D04G081700, Gohir.D04G090200, Gohir.D04G116700, Gohir.D04G168300, Gohir.D06G173900, Gohir.D09G155900, Gohir.D09G235000, Gohir.D10G179500, Gohir.D10G216700, Gohir.D11G044300, Gohir.D11G139900, Gohir.D11G179000, Gohir.D11G205600, Gohir.D12G036000, Gohir.D13G044200

Protein modification > phosphorylation > protein serine/threonine phosphatase superfamily > PPM/PP2C Mn/Mg-dependent phosphatase families > clade E phosphatase (32):
- Gohir.A02G051400
- Gohir.A02G084700
- Gohir.A03G158400
- Gohir.A04G095600
- Gohir.A04G105000
- Gohir.A05G043800
- Gohir.A05G392800
- Gohir.A06G090100
- Gohir.A08G207800
- Gohir.A08G226400
- Gohir.A09G168300
- Gohir.A10G167400
- Gohir.A11G270500
- Gohir.A11G329700
- Gohir.A13G086390
- Gohir.A13G110700
- Gohir.D02G056300
- Gohir.D02G112000
- Gohir.D02G181600
- Gohir.D04G024300
- Gohir.D04G135500
- Gohir.D04G144800
- Gohir.D05G045400
- Gohir.D06G089100
- Gohir.D08G224500
- Gohir.D08G246800
- Gohir.D09G164300
- Gohir.D10G173500
- Gohir.D11G280600
- Gohir.D11G348900
- Gohir.D13G091500
- Gohir.D13G113300

Protein modification > phosphorylation > protein serine/threonine phosphatase superfamily > PPM/PP2C Mn/Mg-dependent phosphatase families > clade F phosphatase (32):
Gohir.D02G197900, Gohir.D01G048400, Gohir.A12G251100, Gohir.D05G064800, Gohir.A02G068500, Gohir.D05G349400, Gohir.A04G033751, Gohir.A09G001900, Gohir.D02G075000, Gohir.D04G141800, Gohir.D04G155100, Gohir.A08G253100, Gohir.D06G036100, Gohir.D05G228700, Gohir.D12G251900, Gohir.A05G062300, Gohir.A08G095700, Gohir.A04G113800, Gohir.D05G354601, Gohir.A06G104100, Gohir.D08G274800, Gohir.D08G091500, Gohir.A03G174700, Gohir.A05G225900, Gohir.D08G107800,
Gohir.A04G033701, Gohir.A04G102800, Gohir.D06G106100, Gohir.D09G001600, Gohir.A08G082062, Gohir.A06G035500, Gohir.A01G061800

Protein modification > phosphorylation > protein serine/threonine phosphatase superfamily > PPM/PP2C Mn/Mg-dependent phosphatase families > clade G phosphatase (DBP) (20):
Gohir.A01G103300, Gohir.A02G056600, Gohir.A02G085500, Gohir.A02G178600, Gohir.A05G009800, Gohir.A05G012000, Gohir.A06G050900, Gohir.A07G130100, Gohir.A08G039700, Gohir.A12G121900, Gohir.D01G088600, Gohir.D02G061800, Gohir.D02G101200, Gohir.D03G001200, Gohir.D05G010500, Gohir.D05G013000, Gohir.D06G050000, Gohir.D07G134500, Gohir.D08G049800, Gohir.D12G125500

Protein modification > phosphorylation > protein serine/threonine phosphatase superfamily > PPM/PP2C Mn/Mg-dependent phosphatase families > clade H phosphatase (12):
- Gohir.A03G077300
- Gohir.D02G171300
- Gohir.A08G207400
- Gohir.D02G091900
- Gohir.A06G017300
- Gohir.A03G148100
- Gohir.D05G204800
- Gohir.A05G201700
- Gohir.A11G270900
- Gohir.D06G015400
- Gohir.D08G224000
- Gohir.D11G281100

Protein modification > phosphorylation > protein serine/threonine phosphatase superfamily > PPM/PP2C Mn/Mg-dependent phosphatase families > clade I phosphatase (9):
- Gohir.A05G060300
- Gohir.D06G104150
- Gohir.D06G189500
- Gohir.A07G033300
- Gohir.A06G182600
- Gohir.D07G036700
- Gohir.D05G062500
- Gohir.A06G102200
- Gohir.D05G118700

Identifier: 18.4.25.2
Parent bin: Protein modification > phosphorylation > protein serine/threonine phosphatase superfamily
Child terms with annotated genes: Protein modification > phosphorylation > protein serine/threonine phosphatase superfamily > PPM/PP2C Mn/Mg-dependent phosphatase families > clade A phosphatase (31); Protein modification > phosphorylation > protein serine/threonine phosphatase superfamily > PPM/PP2C Mn/Mg-dependent phosphatase families > clade J phosphatase (2); Protein modification > phosphorylation > protein serine/threonine phosphatase superfamily > PPM/PP2C Mn/Mg-dependent phosphatase families > clade B phosphatase (14); Protein modification > phosphorylation > protein serine/threonine phosphatase superfamily > PPM/PP2C Mn/Mg-dependent phosphatase families > clade C phosphatase (14); Protein modification > phosphorylation > protein serine/threonine phosphatase superfamily > PPM/PP2C Mn/Mg-dependent phosphatase families > clade D phosphatase (40); Protein modification > phosphorylation > protein serine/threonine phosphatase superfamily > PPM/PP2C Mn/Mg-dependent phosphatase families > clade E phosphatase (32); Protein modification > phosphorylation > protein serine/threonine phosphatase superfamily > PPM/PP2C Mn/Mg-dependent phosphatase families > clade F phosphatase (32); Protein modification > phosphorylation > protein serine/threonine phosphatase superfamily > PPM/PP2C Mn/Mg-dependent phosphatase families > clade G phosphatase (DBP) (20); Protein modification > phosphorylation > protein serine/threonine phosphatase superfamily > PPM/PP2C Mn/Mg-dependent phosphatase families > clade H phosphatase (12); Protein modification > phosphorylation > protein serine/threonine phosphatase superfamily > PPM/PP2C Mn/Mg-dependent phosphatase families > clade I phosphatase (9)
